XMP biosynthesis via de novo pathway in Meloidogyne hapla

Class: Purine metabolism. Proteins placed by automatic annotation (unreviewed entries).

Sub-pathway: XMP from IMP
Step 1 of 1: IMP dehydrogenase (EC 1.1.1.205). Genes: A0A1I8BSL1
  IMP + NAD(+) + H2O = XMP + NADH + H(+) [RHEA:11708]
